Redox homeostasis > thiol-based redox regulation > peroxiredoxin activities > type-2 peroxiredoxin (PrxII)
Carpinus fangiana, MapMan bin assignment (PLAZA 5.0)

Identifier: 10.4.2.4
Parent bin: Redox homeostasis > thiol-based redox regulation > peroxiredoxin activities

Genes assigned to this bin (9):
Cfa003231, Cfa003246, Cfa003247, Cfa009359, Cfa016449, Cfa016451, Cfa016528, Cfa021559, Cfa026962
